One subsystem of 16bestgem Nannochloropsis gaditana, a genome-scale metabolic model of Microchloropsis gaditana: 7 reactions and 28 genes.

1. fumarate hydratase
   (S)-malate <-> fumarate + H2O  (cytosol)
   Genes: (Naga_100031g3) or (Naga_100240g2) or (Naga_100111g11) or (Naga_100003g62) or (Naga_100021g21)

2. RXN-14971
   an electron-transfer quinone + succinate <-> an electron-transfer quinol + fumarate  (cytosol)
   Genes: (Naga_100001g42) or (Naga_100024g37) or (Naga_100305g3) or (Naga_100319g6) or (Naga_100015g37)

3. Beta-ketoglutaric-isocitric carboxylase
   D-threo-isocitrate + NAD+ -> 2-oxoglutarate + CO2 + NADH  (cytosol)
   Genes: (Naga_100139g5) or (Naga_100008g34 and rpl27 [Naga_1Chloroplast80])

4. 2-oxoglutarate dehydrogenase complex
   2-oxoglutarate + CoA + NAD+ -> succinyl-CoA + CO2 + NADH  (cytosol)
   Genes: (Naga_100117g8) or (Naga_100001g181) or (Naga_100165g9) or (Naga_100050g7) or (Naga_101020g1)

5. Succinate:CoA ligase (ADP-forming)
   succinate + CoA + ATP <-> succinyl-CoA + ADP + phosphate  (cytosol)
   Genes: (Naga_100047g7) or (Naga_100031g28)

6. malate dehydrogenase
   (S)-malate + NAD+ <-> oxaloacetate + NADH + H+  (cytosol)
   Genes: (Naga_101068g1) or (Naga_100008g23) or (Naga_101050g3) or (Naga_100855g2) or (Naga_100256g6)

7. citrate synthase
   acetyl-CoA + H2O + oxaloacetate -> citrate + CoA + H+  (cytosol)
   Genes: (Naga_100030g22) or (Naga_100015g11) or (Naga_100174g4)

Subsystem: TCA cycle II (plants and fungi)